L-lysine biosynthesis via DAP pathway in Mycolicibacterium neoaurum VKM Ac-1815D

Class: Amino-acid biosynthesis. Proteins placed by automatic annotation (unreviewed entries).

Sub-pathway: (S)-tetrahydrodipicolinate from L-aspartate
Step 1 of 4: aspartate kinase (EC 2.7.2.4). Genes: D174_25605 (V5XI91)
  L-aspartate + ATP = 4-phospho-L-aspartate + ADP [RHEA:23776]
Step 2 of 4: aspartate-semialdehyde dehydrogenase (EC 1.2.1.11). Genes: asd (D174_25600, V5XIZ9)
  L-aspartate 4-semialdehyde + phosphate + NADP(+) = 4-phospho-L-aspartate + NADPH + H(+) [RHEA:24284]
Step 3 of 4: 4-hydroxy-tetrahydrodipicolinate synthase (EC 4.3.3.7). Genes: dapA (D174_11740, V5XCT4)
  L-aspartate 4-semialdehyde + pyruvate = (2S,4S)-4-hydroxy-2,3,4,5-tetrahydrodipicolinate + H2O + H(+) [RHEA:34171]
Step 4 of 4: 4-hydroxy-tetrahydrodipicolinate reductase (EC 1.17.1.8). Genes: dapB (D174_11660, V5XCS1)
  (S)-2,3,4,5-tetrahydrodipicolinate + NADP(+) + H2O = (2S,4S)-4-hydroxy-2,3,4,5-tetrahydrodipicolinate + NADPH + H(+) [RHEA:35331]
  (S)-2,3,4,5-tetrahydrodipicolinate + NAD(+) + H2O = (2S,4S)-4-hydroxy-2,3,4,5-tetrahydrodipicolinate + NADH + H(+) [RHEA:35323]

Sub-pathway: LL-2,6-diaminopimelate from (S)-tetrahydrodipicolinate (succinylase route)
Step 1 of 3: 2,3,4,5-tetrahydropyridine-2,6-dicarboxylate N-succinyltransferase (EC 2.3.1.117). Genes: dapD (D174_20835, V5XG91)
  (S)-2,3,4,5-tetrahydrodipicolinate + succinyl-CoA + H2O = (S)-2-succinylamino-6-oxoheptanedioate + CoA [RHEA:17325]

Sub-pathway: DL-2,6-diaminopimelate from LL-2,6-diaminopimelate
Step 1 of 1: diaminopimelate epimerase (EC 5.1.1.7). Genes: dapF (D174_11910, V5XB59)
  (2S,6S)-2,6-diaminopimelate = meso-2,6-diaminopimelate [RHEA:15393]

Sub-pathway: L-lysine from DL-2,6-diaminopimelate
Step 1 of 1: diaminopimelate decarboxylase (EC 4.1.1.20). Genes: lysA (D174_02515, V5X6X5), lysA (D174_20275, V5XFZ1)
  meso-2,6-diaminopimelate + H(+) = L-lysine + CO2 [RHEA:15101]
